MapMan bin: secondary metabolism > isoprenoids > non-mevalonate pathway > DXS
Species: Chlamydomonas reinhardtii
Database: MapMan bin assignment (MapMan 3, JGI v5.5)
Identifier: 16.1.1.1
Parent bin: secondary metabolism > isoprenoids > non-mevalonate pathway

Genes assigned to this bin (1):
- CHLRE_07g356350v5 (uncharacterized protein)
